Organism: Oryza alta
Source: MapMan bin assignment (PLAZA 5.0)

Abscisic acid (81):
GWHGAZTO001743, GWHGAZTO001987, GWHGAZTO002922, GWHGAZTO003537, GWHGAZTO005762, GWHGAZTO009240, GWHGAZTO009938, GWHGAZTO009941, GWHGAZTO015064, GWHGAZTO015065, GWHGAZTO015918, GWHGAZTO017273, GWHGAZTO017500, GWHGAZTO017501, GWHGAZTO018114, GWHGAZTO020315, GWHGAZTO023205, GWHGAZTO023310, GWHGAZTO023562, GWHGAZTO025725, GWHGAZTO027063, GWHGAZTO027065, GWHGAZTO027874, GWHGAZTO029813, GWHGAZTO031260,
GWHGAZTO033285, GWHGAZTO034647, GWHGAZTO034648, GWHGAZTO035333, GWHGAZTO039086, GWHGAZTO039325, GWHGAZTO039417, GWHGAZTO040038, GWHGAZTO040039, GWHGAZTO041415, GWHGAZTO041717, GWHGAZTO042093, GWHGAZTO042175, GWHGAZTO043077, GWHGAZTO043083, GWHGAZTO045398, GWHGAZTO051517, GWHGAZTO051754, GWHGAZTO053107, GWHGAZTO055326, GWHGAZTO055912, GWHGAZTO058094, GWHGAZTO059785, GWHGAZTO061556, GWHGAZTO062183,
GWHGAZTO066895, GWHGAZTO067736, GWHGAZTO068994, GWHGAZTO069212, GWHGAZTO069213, GWHGAZTO069709, GWHGAZTO071948, GWHGAZTO075680, GWHGAZTO076934, GWHGAZTO077149, GWHGAZTO079503, GWHGAZTO080959, GWHGAZTO080960, GWHGAZTO082350, GWHGAZTO083554, GWHGAZTO084255, GWHGAZTO084867, GWHGAZTO085382, GWHGAZTO087791, GWHGAZTO088039, GWHGAZTO088132, GWHGAZTO088812, GWHGAZTO088813, GWHGAZTO089442, GWHGAZTO089443,
GWHGAZTO089779, GWHGAZTO089859, GWHGAZTO090678, GWHGAZTO092880, GWHGAZTO095563, GWHGAZTO097940

Signalling peptides (276):
GWHGAZTO023408, GWHGAZTO020007, GWHGAZTO049055, GWHGAZTO034996, GWHGAZTO032962, GWHGAZTO035703, GWHGAZTO040737, GWHGAZTO033205, GWHGAZTO086257, GWHGAZTO041708, GWHGAZTO040338, GWHGAZTO024435, GWHGAZTO097269, GWHGAZTO053427, GWHGAZTO049053, GWHGAZTO046043, GWHGAZTO069674, GWHGAZTO058940, GWHGAZTO063075, GWHGAZTO020877, GWHGAZTO024439, GWHGAZTO050718, GWHGAZTO041181, GWHGAZTO076371, GWHGAZTO032220,
GWHGAZTO060327, GWHGAZTO088521, GWHGAZTO058064, GWHGAZTO058598, GWHGAZTO075908, GWHGAZTO053322, GWHGAZTO048978, GWHGAZTO055375, GWHGAZTO036745, GWHGAZTO026091, GWHGAZTO042739, GWHGAZTO036157, GWHGAZTO030301, GWHGAZTO005215, GWHGAZTO019900, GWHGAZTO072698, GWHGAZTO067822, GWHGAZTO021068, GWHGAZTO042735, GWHGAZTO085853, GWHGAZTO036159, GWHGAZTO032056, GWHGAZTO088973, GWHGAZTO033747, GWHGAZTO023989,
GWHGAZTO074549, GWHGAZTO010458, GWHGAZTO051895, GWHGAZTO074556, GWHGAZTO014454, GWHGAZTO057611, GWHGAZTO030617, GWHGAZTO050657, GWHGAZTO007161, GWHGAZTO089729, GWHGAZTO058233, GWHGAZTO015565, GWHGAZTO079989, GWHGAZTO096010, GWHGAZTO000071, GWHGAZTO086773, GWHGAZTO059116, GWHGAZTO068018, GWHGAZTO035367, GWHGAZTO053724, GWHGAZTO042897, GWHGAZTO021529, GWHGAZTO037014, GWHGAZTO051948, GWHGAZTO032400,
GWHGAZTO029989, GWHGAZTO074058, GWHGAZTO084636, GWHGAZTO002566, GWHGAZTO023896, GWHGAZTO011037, GWHGAZTO052725, GWHGAZTO014929, GWHGAZTO005733, GWHGAZTO079750, GWHGAZTO025942, GWHGAZTO005932, GWHGAZTO065622, GWHGAZTO091514, GWHGAZTO016024, GWHGAZTO059571, GWHGAZTO033646, GWHGAZTO025407, GWHGAZTO045886, GWHGAZTO024196, GWHGAZTO033223, GWHGAZTO087600, GWHGAZTO067820, GWHGAZTO040271, GWHGAZTO027194,
GWHGAZTO063622, GWHGAZTO039470, GWHGAZTO089571, GWHGAZTO079673, GWHGAZTO048285, GWHGAZTO068711, GWHGAZTO030827, GWHGAZTO098311, GWHGAZTO061844, GWHGAZTO089344, GWHGAZTO070521, GWHGAZTO060065, GWHGAZTO034054, GWHGAZTO040721, GWHGAZTO019611, GWHGAZTO015353, GWHGAZTO033656, GWHGAZTO006788, GWHGAZTO041879, GWHGAZTO054269, GWHGAZTO074353, GWHGAZTO016968, GWHGAZTO040253, GWHGAZTO054235, GWHGAZTO082643,
GWHGAZTO067228, GWHGAZTO003916, GWHGAZTO082659, GWHGAZTO082055, GWHGAZTO066781, GWHGAZTO082655, GWHGAZTO086985, GWHGAZTO040396, GWHGAZTO000141, GWHGAZTO085651, GWHGAZTO042039, GWHGAZTO080488, GWHGAZTO081518, GWHGAZTO095600, GWHGAZTO051896, GWHGAZTO038228, GWHGAZTO085089, GWHGAZTO073269, GWHGAZTO001836, GWHGAZTO097183, GWHGAZTO067418, GWHGAZTO023556, GWHGAZTO090556, GWHGAZTO068672, GWHGAZTO071287,
GWHGAZTO040304, GWHGAZTO016021, GWHGAZTO056260, GWHGAZTO002967, GWHGAZTO011844, GWHGAZTO006627, GWHGAZTO016933, GWHGAZTO006252, GWHGAZTO032081, GWHGAZTO082986, GWHGAZTO034038, GWHGAZTO053743, GWHGAZTO072493, GWHGAZTO090079, GWHGAZTO077765, GWHGAZTO031695, GWHGAZTO082278, GWHGAZTO032879, GWHGAZTO002570, GWHGAZTO062648, GWHGAZTO059470, GWHGAZTO089434, GWHGAZTO098371, GWHGAZTO083904, GWHGAZTO001350,
GWHGAZTO082243, GWHGAZTO081909, GWHGAZTO024437, GWHGAZTO058908, GWHGAZTO032955, GWHGAZTO030302, GWHGAZTO033224, GWHGAZTO082648, GWHGAZTO076696, GWHGAZTO042907, GWHGAZTO041032, GWHGAZTO045684, GWHGAZTO098332, GWHGAZTO080273, GWHGAZTO072140, GWHGAZTO073639, GWHGAZTO005106, GWHGAZTO034520, GWHGAZTO088493, GWHGAZTO049118, GWHGAZTO088171, GWHGAZTO097779, GWHGAZTO082277, GWHGAZTO083583, GWHGAZTO057436,
GWHGAZTO009552, GWHGAZTO007242, GWHGAZTO006400, GWHGAZTO082014, GWHGAZTO088971, GWHGAZTO026465, GWHGAZTO034053, GWHGAZTO030144, GWHGAZTO016028, GWHGAZTO040956, GWHGAZTO015355, GWHGAZTO005263, GWHGAZTO074547, GWHGAZTO073546, GWHGAZTO090398, GWHGAZTO016566, GWHGAZTO016287, GWHGAZTO041918, GWHGAZTO039115, GWHGAZTO050819, GWHGAZTO055020, GWHGAZTO082008, GWHGAZTO087842, GWHGAZTO083248, GWHGAZTO018080,
GWHGAZTO002575, GWHGAZTO055022, GWHGAZTO035705, GWHGAZTO022943, GWHGAZTO037948, GWHGAZTO019722, GWHGAZTO008133, GWHGAZTO063885, GWHGAZTO026799, GWHGAZTO022242, GWHGAZTO085612, GWHGAZTO079586, GWHGAZTO029891, GWHGAZTO007439, GWHGAZTO036707, GWHGAZTO054291, GWHGAZTO046040, GWHGAZTO094734, GWHGAZTO012388, GWHGAZTO033648, GWHGAZTO037415, GWHGAZTO082988, GWHGAZTO002569, GWHGAZTO001977, GWHGAZTO057212,
GWHGAZTO042412, GWHGAZTO012510, GWHGAZTO089626, GWHGAZTO094876, GWHGAZTO054126, GWHGAZTO046177, GWHGAZTO079990, GWHGAZTO027877, GWHGAZTO020493, GWHGAZTO035677, GWHGAZTO097142, GWHGAZTO032060, GWHGAZTO084610, GWHGAZTO067229, GWHGAZTO010627, GWHGAZTO030065, GWHGAZTO085877, GWHGAZTO051343, GWHGAZTO004876, GWHGAZTO084285, GWHGAZTO031486, GWHGAZTO045525, GWHGAZTO044832, GWHGAZTO057438, GWHGAZTO054188,
GWHGAZTO038922

Auxin (181):
GWHGAZTO000623 GWHGAZTO000858 GWHGAZTO001585 GWHGAZTO002088 GWHGAZTO004064 GWHGAZTO004090 GWHGAZTO004369 GWHGAZTO004716 GWHGAZTO004892 GWHGAZTO004973 GWHGAZTO005222 GWHGAZTO005435 GWHGAZTO005538 GWHGAZTO005679 GWHGAZTO006657 GWHGAZTO007792 GWHGAZTO010196 GWHGAZTO010333 GWHGAZTO010902 GWHGAZTO010982 GWHGAZTO010983 GWHGAZTO012165 GWHGAZTO013421 GWHGAZTO013422 GWHGAZTO013585
GWHGAZTO015237 GWHGAZTO015257 GWHGAZTO015261 GWHGAZTO015759 GWHGAZTO015761 GWHGAZTO015886 GWHGAZTO016523 GWHGAZTO017291 GWHGAZTO019289 GWHGAZTO020520 GWHGAZTO020739 GWHGAZTO020740 GWHGAZTO020904 GWHGAZTO021439 GWHGAZTO022250 GWHGAZTO022498 GWHGAZTO023154 GWHGAZTO025626 GWHGAZTO025628 GWHGAZTO025699 GWHGAZTO026622 GWHGAZTO027139 GWHGAZTO027830 GWHGAZTO027831 GWHGAZTO027868
GWHGAZTO029291 GWHGAZTO030091 GWHGAZTO031746 GWHGAZTO031969 GWHGAZTO032771 GWHGAZTO032953 GWHGAZTO033020 GWHGAZTO033097 GWHGAZTO033405 GWHGAZTO035425 GWHGAZTO035586 GWHGAZTO035792 GWHGAZTO035839 GWHGAZTO036139 GWHGAZTO036342 GWHGAZTO037095 GWHGAZTO037685 GWHGAZTO037686 GWHGAZTO038912 GWHGAZTO039502 GWHGAZTO039940 GWHGAZTO040147 GWHGAZTO040293 GWHGAZTO040480 GWHGAZTO040533
GWHGAZTO040534 GWHGAZTO040845 GWHGAZTO040967 GWHGAZTO041042 GWHGAZTO042324 GWHGAZTO043494 GWHGAZTO044712 GWHGAZTO044839 GWHGAZTO045723 GWHGAZTO045838 GWHGAZTO045960 GWHGAZTO046365 GWHGAZTO046822 GWHGAZTO047034 GWHGAZTO049456 GWHGAZTO050263 GWHGAZTO052071 GWHGAZTO052194 GWHGAZTO052406 GWHGAZTO052407 GWHGAZTO052658 GWHGAZTO052678 GWHGAZTO053421 GWHGAZTO053477 GWHGAZTO053510
GWHGAZTO053616 GWHGAZTO053973 GWHGAZTO054035 GWHGAZTO054246 GWHGAZTO054418 GWHGAZTO054549 GWHGAZTO056409 GWHGAZTO056425 GWHGAZTO056711 GWHGAZTO057085 GWHGAZTO057227 GWHGAZTO057299 GWHGAZTO057754 GWHGAZTO057870 GWHGAZTO057872 GWHGAZTO058005 GWHGAZTO058006 GWHGAZTO058968 GWHGAZTO062436 GWHGAZTO062546 GWHGAZTO063125 GWHGAZTO063126 GWHGAZTO063923 GWHGAZTO064180 GWHGAZTO065523
GWHGAZTO065877 GWHGAZTO066164 GWHGAZTO067098 GWHGAZTO067611 GWHGAZTO067614 GWHGAZTO067698 GWHGAZTO068280 GWHGAZTO069014 GWHGAZTO070905 GWHGAZTO072161 GWHGAZTO072363 GWHGAZTO072932 GWHGAZTO073055 GWHGAZTO075567 GWHGAZTO075570 GWHGAZTO075651 GWHGAZTO076515 GWHGAZTO076516 GWHGAZTO077015 GWHGAZTO077705 GWHGAZTO077751 GWHGAZTO078973 GWHGAZTO079769 GWHGAZTO081806 GWHGAZTO082004
GWHGAZTO082048 GWHGAZTO082111 GWHGAZTO082464 GWHGAZTO084342 GWHGAZTO084514 GWHGAZTO084729 GWHGAZTO085073 GWHGAZTO085238 GWHGAZTO085957 GWHGAZTO086200 GWHGAZTO086526 GWHGAZTO087596 GWHGAZTO088717 GWHGAZTO089138 GWHGAZTO089973 GWHGAZTO091038 GWHGAZTO092227 GWHGAZTO092369 GWHGAZTO093297 GWHGAZTO093659 GWHGAZTO093817 GWHGAZTO095980 GWHGAZTO096050 GWHGAZTO096760 GWHGAZTO096761
GWHGAZTO096762 GWHGAZTO098503 GWHGAZTO098506 GWHGAZTO098604 GWHGAZTO098784 GWHGAZTO099062

Brassinosteroid (76):
GWHGAZTO025367, GWHGAZTO040668, GWHGAZTO053496, GWHGAZTO081755, GWHGAZTO000344, GWHGAZTO002795, GWHGAZTO062602, GWHGAZTO082297, GWHGAZTO009621, GWHGAZTO092252, GWHGAZTO045359, GWHGAZTO082331, GWHGAZTO079587, GWHGAZTO077283, GWHGAZTO053888, GWHGAZTO029892, GWHGAZTO039243, GWHGAZTO048965, GWHGAZTO007293, GWHGAZTO021979, GWHGAZTO036436, GWHGAZTO057105, GWHGAZTO032708, GWHGAZTO040782, GWHGAZTO015923,
GWHGAZTO027401, GWHGAZTO061915, GWHGAZTO040981, GWHGAZTO087930, GWHGAZTO067740, GWHGAZTO075689, GWHGAZTO088252, GWHGAZTO050638, GWHGAZTO010762, GWHGAZTO058306, GWHGAZTO004745, GWHGAZTO046154, GWHGAZTO092840, GWHGAZTO022901, GWHGAZTO065571, GWHGAZTO009923, GWHGAZTO053739, GWHGAZTO069055, GWHGAZTO053682, GWHGAZTO051777, GWHGAZTO093731, GWHGAZTO095580, GWHGAZTO094645, GWHGAZTO062163, GWHGAZTO001304,
GWHGAZTO010401, GWHGAZTO033188, GWHGAZTO082231, GWHGAZTO098179, GWHGAZTO046944, GWHGAZTO037624, GWHGAZTO040600, GWHGAZTO033237, GWHGAZTO053763, GWHGAZTO025736, GWHGAZTO003853, GWHGAZTO048058, GWHGAZTO069089, GWHGAZTO044737, GWHGAZTO056194, GWHGAZTO040723, GWHGAZTO050284, GWHGAZTO017334, GWHGAZTO005999, GWHGAZTO059645, GWHGAZTO017088, GWHGAZTO033269, GWHGAZTO097108, GWHGAZTO087966, GWHGAZTO085337,
GWHGAZTO039524

Cytokinin (123):
GWHGAZTO058825 GWHGAZTO013641 GWHGAZTO030553 GWHGAZTO033095 GWHGAZTO082107 GWHGAZTO092915 GWHGAZTO074283 GWHGAZTO057018 GWHGAZTO039832 GWHGAZTO095463 GWHGAZTO080508 GWHGAZTO094739 GWHGAZTO017212 GWHGAZTO045437 GWHGAZTO048175 GWHGAZTO080599 GWHGAZTO084898 GWHGAZTO073185 GWHGAZTO071304 GWHGAZTO055960 GWHGAZTO088099 GWHGAZTO026374 GWHGAZTO042556 GWHGAZTO006877 GWHGAZTO004467
GWHGAZTO001266 GWHGAZTO006498 GWHGAZTO080210 GWHGAZTO057325 GWHGAZTO074276 GWHGAZTO040857 GWHGAZTO037224 GWHGAZTO098993 GWHGAZTO071278 GWHGAZTO088595 GWHGAZTO080165 GWHGAZTO034683 GWHGAZTO068929 GWHGAZTO052583 GWHGAZTO083417 GWHGAZTO007886 GWHGAZTO006699 GWHGAZTO022857 GWHGAZTO024107 GWHGAZTO056818 GWHGAZTO026132 GWHGAZTO085373 GWHGAZTO030557 GWHGAZTO061376 GWHGAZTO068928
GWHGAZTO019597 GWHGAZTO009028 GWHGAZTO068597 GWHGAZTO095462 GWHGAZTO053693 GWHGAZTO076078 GWHGAZTO082315 GWHGAZTO019624 GWHGAZTO053604 GWHGAZTO030928 GWHGAZTO035957 GWHGAZTO046050 GWHGAZTO086074 GWHGAZTO059208 GWHGAZTO080205 GWHGAZTO059021 GWHGAZTO037226 GWHGAZTO077541 GWHGAZTO034684 GWHGAZTO070663 GWHGAZTO002839 GWHGAZTO027689 GWHGAZTO032067 GWHGAZTO060533 GWHGAZTO004647
GWHGAZTO005006 GWHGAZTO021711 GWHGAZTO040768 GWHGAZTO003591 GWHGAZTO021250 GWHGAZTO061416 GWHGAZTO015017 GWHGAZTO030515 GWHGAZTO057673 GWHGAZTO039385 GWHGAZTO043618 GWHGAZTO016847 GWHGAZTO034505 GWHGAZTO019041 GWHGAZTO020680 GWHGAZTO034506 GWHGAZTO036471 GWHGAZTO047992 GWHGAZTO062603 GWHGAZTO099186 GWHGAZTO006959 GWHGAZTO049750 GWHGAZTO052799 GWHGAZTO072312 GWHGAZTO059293
GWHGAZTO021562 GWHGAZTO034686 GWHGAZTO005320 GWHGAZTO084996 GWHGAZTO029733 GWHGAZTO090257 GWHGAZTO091157 GWHGAZTO024115 GWHGAZTO010402 GWHGAZTO048846 GWHGAZTO000056 GWHGAZTO036055 GWHGAZTO080512 GWHGAZTO072856 GWHGAZTO048847 GWHGAZTO096325 GWHGAZTO079413 GWHGAZTO027273 GWHGAZTO009066 GWHGAZTO076288 GWHGAZTO035781 GWHGAZTO017214 GWHGAZTO030846

Ethylene (86):
GWHGAZTO001960, GWHGAZTO003515, GWHGAZTO004675, GWHGAZTO007009, GWHGAZTO009110, GWHGAZTO010780, GWHGAZTO011135, GWHGAZTO012534, GWHGAZTO014236, GWHGAZTO017039, GWHGAZTO018788, GWHGAZTO019165, GWHGAZTO021021, GWHGAZTO021480, GWHGAZTO023535, GWHGAZTO026165, GWHGAZTO026177, GWHGAZTO026474, GWHGAZTO027153, GWHGAZTO028008, GWHGAZTO029753, GWHGAZTO029884, GWHGAZTO031035, GWHGAZTO032757, GWHGAZTO032758,
GWHGAZTO032822, GWHGAZTO034060, GWHGAZTO034592, GWHGAZTO034875, GWHGAZTO035941, GWHGAZTO036658, GWHGAZTO039391, GWHGAZTO039574, GWHGAZTO042100, GWHGAZTO042293, GWHGAZTO042650, GWHGAZTO042889, GWHGAZTO042949, GWHGAZTO046425, GWHGAZTO049254, GWHGAZTO051688, GWHGAZTO051689, GWHGAZTO052053, GWHGAZTO052793, GWHGAZTO055871, GWHGAZTO057050, GWHGAZTO058686, GWHGAZTO061446, GWHGAZTO062999, GWHGAZTO064590,
GWHGAZTO065963, GWHGAZTO068765, GWHGAZTO070409, GWHGAZTO070775, GWHGAZTO070776, GWHGAZTO072632, GWHGAZTO073093, GWHGAZTO073974, GWHGAZTO076110, GWHGAZTO076122, GWHGAZTO076379, GWHGAZTO077031, GWHGAZTO077873, GWHGAZTO079439, GWHGAZTO079572, GWHGAZTO080710, GWHGAZTO081270, GWHGAZTO081787, GWHGAZTO081788, GWHGAZTO081859, GWHGAZTO082190, GWHGAZTO083502, GWHGAZTO084883, GWHGAZTO085556, GWHGAZTO088106,
GWHGAZTO088306, GWHGAZTO089790, GWHGAZTO089791, GWHGAZTO089943, GWHGAZTO090314, GWHGAZTO090536, GWHGAZTO090624, GWHGAZTO093118, GWHGAZTO095881, GWHGAZTO098101, GWHGAZTO099180

Gibberellin (60):
GWHGAZTO000963 GWHGAZTO004101 GWHGAZTO005126 GWHGAZTO006305 GWHGAZTO010209 GWHGAZTO010211 GWHGAZTO012098 GWHGAZTO013435 GWHGAZTO017698 GWHGAZTO019137 GWHGAZTO019209 GWHGAZTO022601 GWHGAZTO023916 GWHGAZTO024106 GWHGAZTO026246 GWHGAZTO027682 GWHGAZTO028068 GWHGAZTO028073 GWHGAZTO028078 GWHGAZTO028083 GWHGAZTO031383 GWHGAZTO033014 GWHGAZTO033245 GWHGAZTO034794 GWHGAZTO034912
GWHGAZTO035429 GWHGAZTO035699 GWHGAZTO036156 GWHGAZTO039370 GWHGAZTO040675 GWHGAZTO042222 GWHGAZTO049776 GWHGAZTO053500 GWHGAZTO056431 GWHGAZTO057460 GWHGAZTO058638 GWHGAZTO064144 GWHGAZTO065423 GWHGAZTO066963 GWHGAZTO070745 GWHGAZTO070752 GWHGAZTO070818 GWHGAZTO074043 GWHGAZTO076189 GWHGAZTO081072 GWHGAZTO081239 GWHGAZTO082305 GWHGAZTO083681 GWHGAZTO083820 GWHGAZTO084347
GWHGAZTO084633 GWHGAZTO085087 GWHGAZTO085215 GWHGAZTO085514 GWHGAZTO088089 GWHGAZTO088091 GWHGAZTO089888 GWHGAZTO093080 GWHGAZTO096348 GWHGAZTO099223

Jasmonic acid (51):
GWHGAZTO000124, GWHGAZTO000786, GWHGAZTO001280, GWHGAZTO001676, GWHGAZTO006009, GWHGAZTO006065, GWHGAZTO010423, GWHGAZTO010476, GWHGAZTO011986, GWHGAZTO013707, GWHGAZTO014737, GWHGAZTO015431, GWHGAZTO015435, GWHGAZTO017202, GWHGAZTO021970, GWHGAZTO022425, GWHGAZTO022438, GWHGAZTO022874, GWHGAZTO023246, GWHGAZTO024511, GWHGAZTO024828, GWHGAZTO026864, GWHGAZTO030854, GWHGAZTO035098, GWHGAZTO035133,
GWHGAZTO036558, GWHGAZTO045024, GWHGAZTO048839, GWHGAZTO049256, GWHGAZTO050836, GWHGAZTO053920, GWHGAZTO058319, GWHGAZTO058373, GWHGAZTO062667, GWHGAZTO065637, GWHGAZTO066332, GWHGAZTO068714, GWHGAZTO068911, GWHGAZTO068915, GWHGAZTO074620, GWHGAZTO074919, GWHGAZTO076756, GWHGAZTO080529, GWHGAZTO084018, GWHGAZTO084049, GWHGAZTO085323, GWHGAZTO085453, GWHGAZTO092539, GWHGAZTO095458, GWHGAZTO095888,
GWHGAZTO097279

Salicylic acid (11):
GWHGAZTO005246 GWHGAZTO016338 GWHGAZTO025897 GWHGAZTO031072 GWHGAZTO040806 GWHGAZTO050980 GWHGAZTO053660 GWHGAZTO057598 GWHGAZTO068069 GWHGAZTO075843 GWHGAZTO097419

Strigolactone (32):
GWHGAZTO003425, GWHGAZTO004587, GWHGAZTO005018, GWHGAZTO006818, GWHGAZTO010531, GWHGAZTO013291, GWHGAZTO018366, GWHGAZTO018890, GWHGAZTO021186, GWHGAZTO022658, GWHGAZTO029488, GWHGAZTO030789, GWHGAZTO030790, GWHGAZTO036976, GWHGAZTO039349, GWHGAZTO047402, GWHGAZTO056950, GWHGAZTO057340, GWHGAZTO062315, GWHGAZTO062716, GWHGAZTO064597, GWHGAZTO065291, GWHGAZTO069828, GWHGAZTO072794, GWHGAZTO073405,
GWHGAZTO079189, GWHGAZTO080445, GWHGAZTO084781, GWHGAZTO085861, GWHGAZTO088065, GWHGAZTO089213, GWHGAZTO094078

MapMan bin: Phytohormone action
Identifier: 11
Child terms with annotated genes: Phytohormone action > abscisic acid (81); Phytohormone action > signalling peptides (276); Phytohormone action > auxin (181); Phytohormone action > brassinosteroid (76); Phytohormone action > cytokinin (123); Phytohormone action > ethylene (86); Phytohormone action > gibberellin (60); Phytohormone action > jasmonic acid (51); Phytohormone action > salicylic acid (11); Phytohormone action > strigolactone (32)
